AMP biosynthesis via de novo pathway in Lysobacter daejeonensis GH1-9

Class: Purine metabolism. Proteins placed by automatic annotation (unreviewed entries).

Sub-pathway: AMP from IMP
Step 1 of 2: adenylosuccinate synthase (EC 6.3.4.4). Genes: purA (N800_13785, A0A0A0F201)
  IMP + L-aspartate + GTP = N(6)-(1,2-dicarboxyethyl)-AMP + GDP + phosphate + 2 H(+) [RHEA:15753]
Step 2 of 2: adenylosuccinate lyase (EC 4.3.2.2). Genes: N800_01375 (A0A0A0EY00)
  N(6)-(1,2-dicarboxyethyl)-AMP = fumarate + AMP [RHEA:16853]
  (2S)-2-[5-amino-1-(5-phospho-beta-D-ribosyl)imidazole-4-carboxamido]succinate = 5-amino-1-(5-phospho-beta-D-ribosyl)imidazole-4-carboxamide + fumarate [RHEA:23920]
